Pathway: Naphthalene degradation - Shewanella aestuarii
KEGG pathway saes00626
Organism: Shewanella aestuarii (Prokaryotes > Bacteria > other Gammaproteobacteria > Shewanella)
The steps and any description are KEGG's general ones. This genome's genes are matched to them by orthology.
Class: Metabolism > Xenobiotics biodegradation and metabolism

Reactions:
1-Hydroxymethylnaphthalene => 1-Naphthaldehyde. 1-Hydroxymethylnaphthalene + NAD+ <=> 1-Naphthaldehyde + NADH + H+ (R06917, EC 1.1.1.1). Catalysed by S-(hydroxymethyl)glutathione dehydrogenase / alcohol dehydrogenase: HBH39_17495; acetaldehyde dehydrogenase / alcohol dehydrogenase: adhE (HBH39_15005); alcohol dehydrogenase: yiaY (HBH39_05450).
(2-Naphthyl)methanol => 2-Naphthaldehyde. (2-Naphthyl)methanol + NAD+ <=> 2-Naphthaldehyde + NADH + H+ (R06927, EC 1.1.1.1). Catalysed by S-(hydroxymethyl)glutathione dehydrogenase / alcohol dehydrogenase: HBH39_17495; acetaldehyde dehydrogenase / alcohol dehydrogenase: adhE; alcohol dehydrogenase: yiaY.
